Oxidative phosphorylation in Halobacterium jilantaiense

Class: Energy metabolism. Proteins placed by automatic annotation (unreviewed entries).

Other members. Genes: SAMN04487945_0827 (A0A1I0NEW4)
